# Taurine and hypotaurine metabolism - Weissella koreensis
KEGG pathway wko00430
Organism: Weissella koreensis (Prokaryotes > Bacteria > Bacilli > Weissella)
Projected from a reference pathway through KEGG orthologs, so not all of it need apply to this organism.
Class: Metabolism > Metabolism of other amino acids

Phosphate acetyltransferase-acetate kinase pathway, acetyl-CoA => acetate (module M00579, complete in this genome)
(1) Acetyl-CoA <=> Acetyl phosphate. Acetyl-CoA + Orthophosphate <=> CoA + Acetyl phosphate (R00230, EC 2.3.1.8). Catalysed by phosphate acetyltransferase: WKK_01985.
(2) Acetyl phosphate <=> Acetate. ATP + Acetate <=> ADP + Acetyl phosphate (R00315, EC 2.7.2.1). Catalysed by acetate kinase: WKK_00715.

Modules complete in this genome
  Phosphate acetyltransferase-acetate kinase pathway, acetyl-CoA => acetate (M00579)
